# Aminoacyl-tRNA biosynthesis - Trichophyton verrucosum
KEGG pathway tve00970
Organism: Trichophyton verrucosum (Eukaryotes > Fungi > Ascomycetes > Eurotiomycetes)
Projected from a reference pathway through KEGG orthologs, so not all of it need apply to this organism.
Class: Genetic Information Processing > Translation

Reactions
  L-Tyrosine => L-Tyrosyl-tRNA(Tyr). ATP + L-Tyrosine + tRNA(Tyr) <=> AMP + Diphosphate + L-Tyrosyl-tRNA(Tyr) (R02918, EC 6.1.1.1). Catalysed by tyrosyl-tRNA synthetase: TRV_02294, TRV_05219.
  L-Alanine => L-Alanyl-tRNA. ATP + L-Alanine + tRNA(Ala) <=> AMP + Diphosphate + L-Alanyl-tRNA (R03038, EC 6.1.1.7). Catalysed by alanyl-tRNA synthetase: TRV_01052.
  L-Arginine => L-Arginyl-tRNA(Arg). ATP + L-Arginine + tRNA(Arg) <=> AMP + Diphosphate + L-Arginyl-tRNA(Arg) (R03646, EC 6.1.1.19). Catalysed by arginyl-tRNA synthetase: TRV_03489, TRV_04838.
  L-Asparagine => L-Asparaginyl-tRNA(Asn). ATP + L-Asparagine + tRNA(Asn) <=> AMP + Diphosphate + L-Asparaginyl-tRNA(Asn) (R03648, EC 6.1.1.22). Catalysed by asparaginyl-tRNA synthetase: TRV_03310, TRV_06641.
  L-Asparaginyl-tRNA(Asn) => L-Aspartyl-tRNA(Asn). L-Asparaginyl-tRNA(Asn) + L-Glutamate + Orthophosphate + ADP <=> L-Aspartyl-tRNA(Asn) + L-Glutamine + ATP + H2O (R04212, EC 6.3.5.6). Catalysed by aspartyl-tRNA(Asn)/glutamyl-tRNA(Gln) amidotransferase subunit A: TRV_08123; aspartyl-tRNA(Asn)/glutamyl-tRNA(Gln) amidotransferase subunit B: TRV_05612.
  L-Cysteine => L-Cysteinyl-tRNA(Cys). ATP + L-Cysteine + tRNA(Cys) <=> AMP + Diphosphate + L-Cysteinyl-tRNA(Cys) (R03650, EC 6.1.1.16). Catalysed by cysteinyl-tRNA synthetase: TRV_05685.
  L-Glutamine => Glutaminyl-tRNA. ATP + L-Glutamine + tRNA(Gln) <=> AMP + Diphosphate + Glutaminyl-tRNA (R03652, EC 6.1.1.18). Catalysed by glutaminyl-tRNA synthetase: TRV_06404.
  Glutaminyl-tRNA => L-Glutamyl-tRNA(Gln). Glutaminyl-tRNA + L-Glutamate + Orthophosphate + ADP <=> L-Glutamyl-tRNA(Gln) + L-Glutamine + ATP + H2O (R03905, EC 6.3.5.7). Catalysed by aspartyl-tRNA(Asn)/glutamyl-tRNA(Gln) amidotransferase subunit A: TRV_08123; aspartyl-tRNA(Asn)/glutamyl-tRNA(Gln) amidotransferase subunit B: TRV_05612.
  Glycine => Glycyl-tRNA(Gly). ATP + Glycine + tRNA(Gly) <=> AMP + Diphosphate + Glycyl-tRNA(Gly) (R03654, EC 6.1.1.14). Catalysed by glycyl-tRNA synthetase: TRV_02082.
  L-Histidine => L-Histidyl-tRNA(His). ATP + L-Histidine + tRNA(His) <=> AMP + Diphosphate + L-Histidyl-tRNA(His) (R03655, EC 6.1.1.21). Catalysed by histidyl-tRNA synthetase: TRV_00136.
  L-Isoleucine => L-Isoleucyl-tRNA(Ile). ATP + L-Isoleucine + tRNA(Ile) <=> AMP + Diphosphate + L-Isoleucyl-tRNA(Ile) (R03656, EC 6.1.1.5). Catalysed by isoleucyl-tRNA synthetase: TRV_00816, TRV_02269.
  L-Leucine => L-Leucyl-tRNA. ATP + L-Leucine + tRNA(Leu) <=> AMP + Diphosphate + L-Leucyl-tRNA (R03657, EC 6.1.1.4). Catalysed by leucyl-tRNA synthetase: TRV_03896, TRV_06472.
  L-Lysine => L-Lysyl-tRNA. ATP + L-Lysine + tRNA(Lys) <=> AMP + Diphosphate + L-Lysyl-tRNA (R03658, EC 6.1.1.6). Catalysed by lysyl-tRNA synthetase, class II: TRV_03795, TRV_04757.
  L-Methionine => L-Methionyl-tRNA. ATP + L-Methionine + tRNA(Met) <=> AMP + Diphosphate + L-Methionyl-tRNA (R03659, EC 6.1.1.10). Catalysed by methionyl-tRNA synthetase: TRV_00701, TRV_02862, TRV_06336.
  L-Phenylalanine => L-Phenylalanyl-tRNA(Phe). ATP + L-Phenylalanine + tRNA(Phe) <=> AMP + Diphosphate + L-Phenylalanyl-tRNA(Phe) (R03660, EC 6.1.1.20). Catalysed by phenylalanyl-tRNA synthetase alpha chain: TRV_04583, TRV_06860; phenylalanyl-tRNA synthetase beta chain: TRV_05537.
  L-Proline => L-Prolyl-tRNA(Pro). ATP + L-Proline + tRNA(Pro) <=> AMP + Diphosphate + L-Prolyl-tRNA(Pro) (R03661, EC 6.1.1.15). Catalysed by prolyl-tRNA synthetase: TRV_00207, TRV_05552.
  L-Serine => L-Seryl-tRNA(Ser). ATP + L-Serine + tRNA(Ser) <=> AMP + Diphosphate + L-Seryl-tRNA(Ser) (R03662, EC 6.1.1.11). Catalysed by seryl-tRNA synthetase: TRV_00198, TRV_02920.
  L-Threonine => L-Threonyl-tRNA(Thr). ATP + L-Threonine + tRNA(Thr) <=> AMP + Diphosphate + L-Threonyl-tRNA(Thr) (R03663, EC 6.1.1.3). Catalysed by threonyl-tRNA synthetase: TRV_06122, TRV_07235.
  L-Tryptophan => L-Tryptophanyl-tRNA(Trp). ATP + L-Tryptophan + tRNA(Trp) <=> AMP + Diphosphate + L-Tryptophanyl-tRNA(Trp) (R03664, EC 6.1.1.2). Catalysed by tryptophanyl-tRNA synthetase: TRV_01731, TRV_01891.
  L-Valine => L-Valyl-tRNA(Val). ATP + L-Valine + tRNA(Val) <=> AMP + Diphosphate + L-Valyl-tRNA(Val) (R03665, EC 6.1.1.9). Catalysed by valyl-tRNA synthetase: TRV_01116.
  L-Aspartate => L-Aspartyl-tRNA(Asp). tRNA(Asp) + L-Aspartate + ATP <=> L-Aspartyl-tRNA(Asp) + Diphosphate + AMP (R05577, EC 6.1.1.12). Catalysed by aspartyl-tRNA synthetase: TRV_05230; aspartyl-tRNA synthetase: TRV_06111; ergosteryl-3beta-O-L-aspartate synthase: TRV_01140.
  L-Glutamate => L-Glutamyl-tRNA(Glu). tRNA(Glu) + L-Glutamate + ATP <=> L-Glutamyl-tRNA(Glu) + Diphosphate + AMP (R05578, EC 6.1.1.17). Catalysed by glutamyl-tRNA synthetase: TRV_02448, TRV_05707, TRV_05723.
  L-Serine => L-Seryl-tRNA(Sec). ATP + L-Serine + tRNA(Sec) <=> AMP + Diphosphate + L-Seryl-tRNA(Sec) (R08218, EC 6.1.1.11). Catalysed by seryl-tRNA synthetase: TRV_00198, TRV_02920.
